Glycerolipid metabolism - Allobaculum mucilyticum
KEGG pathway amuo00561
Organism: Allobaculum mucilyticum (Prokaryotes > Bacteria > other Bacillota > Allobaculum)
The steps and any description are KEGG's general ones. This genome's genes are matched to them by orthology.
Class: Metabolism > Lipid metabolism

Reactions
* Glycerol => sn-Glycerol 3-phosphate. ATP + Glycerol <=> ADP + sn-Glycerol 3-phosphate (R00847, EC 2.7.1.30). Catalysed by glycerol kinase: glpK (KWG62_06015).
* Acyl phosphate + sn-Glycerol 3-phosphate => 1-Acyl-sn-glycerol 3-phosphate. Acyl phosphate + sn-Glycerol 3-phosphate <=> 1-Acyl-sn-glycerol 3-phosphate + Orthophosphate (R12241, EC 2.3.1.275). Catalysed by acyl phosphate:glycerol-3-phosphate acyltransferase: plsY (KWG62_01450), KWG62_03960, KWG62_08350.
* 1,2-Diacyl-sn-glycerol => Phosphatidate. ATP + 1,2-Diacyl-sn-glycerol <=> ADP + Phosphatidate (R02240, EC 2.7.1.107). Catalysed by diacylglycerol kinase (ATP): KWG62_03630.
* 1,2-Diacyl-sn-glycerol => 3-D-Glucosyl-1,2-diacylglycerol. UDP-glucose + 1,2-Diacyl-sn-glycerol <=> UDP + 3-D-Glucosyl-1,2-diacylglycerol (R02689, EC 2.4.1.315). Catalysed by processive 1,2-diacylglycerol beta-glucosyltransferase: KWG62_08345.
* 3-D-Glucosyl-1,2-diacylglycerol => Diglucosyldiacylglycerol. 3-D-Glucosyl-1,2-diacylglycerol + UDP-glucose <=> Diglucosyldiacylglycerol + UDP (R04377, EC 2.4.1.315). Catalysed by processive 1,2-diacylglycerol beta-glucosyltransferase: KWG62_08345.
* Digalactosyl-diacylglycerol => 1,2-Diacyl-3-beta-D-galactosyl-sn-glycerol. Digalactosyl-diacylglycerol + H2O <=> 1,2-Diacyl-3-beta-D-galactosyl-sn-glycerol + D-Galactose (R04470, EC 3.2.1.22). Catalysed by alpha-galactosidase: KWG62_11435.
* 1,2-Diacyl-sn-glycerol => 1,2-Diacyl-3-alpha-D-glucosyl-sn-glycerol. UDP-glucose + 1,2-Diacyl-sn-glycerol <=> UDP + 1,2-Diacyl-3-alpha-D-glucosyl-sn-glycerol (R10850, EC 2.4.1.337). Catalysed by 1,2-diacylglycerol 3-alpha-glucosyltransferase: KWG62_06910.
* D-Glyceraldehyde <=> D-Glycerate. D-Glyceraldehyde + NAD+ + H2O <=> D-Glycerate + NADH + H+ (R01752, EC 1.2.1.3). Catalysed by aldehyde dehydrogenase (NAD+): KWG62_05975.
* D-Glycerate => 2-Phospho-D-glycerate. D-Glycerate + ATP <=> 2-Phospho-D-glycerate + ADP (R08572, EC 2.7.1.165). Catalysed by glycerate 2-kinase: KWG62_07740.
